Organism: Lonicera japonica
Source: MapMan bin assignment (PLAZA 5.0)

Genes assigned to this bin (10):
Lj8A65T45, Lj1A961T76, Lj1C958T4, Lj1A833G57, Lj1A961T77, Lj2C72T11, Lj2A68G59, Lj3C947T8, Lj2C68T7, Lj2A68T59

MapMan bin: Cell wall organisation > hemicellulose > xylan > modification and degradation > xylan O-acetyltransferase (XOAT)
Identifier: 21.2.2.2.2
Parent bin: Cell wall organisation > hemicellulose > xylan > modification and degradation
